A KEGG organism pathway
Organism: Mus musculus (house mouse) (Eukaryotes > Animals > Mammals > Rodents)

Interactions and regulation:
  Key: -> activation, -| inhibition, => induced expression, =| repressed expression, --- binding, -+- dissociation, ..> indirect effect, -/- lost interaction, ... state change.
  Tgfbr1/Tgfbr2 phosphorylates Smad2/Smad3
  the complex of Sh3kbp1 + Sh3gl2 group (Sh3gl2, Sh3gl1, Sh3gl3, Sh3glb2, Sh3glb1) + Cbl/Cblb/Cblc --- Egfr group (Egfr, Fgfr2, Fgfr3, Fgfr4, Igf1r, Pdgfra)
  the complex of Epn1/Epn2/Epn3 + Eps15/Eps15l1 --- Egfr group
  the complex of Clta/Cltc/Cltb + Ap2a1 group (Ap2a1, Ap2a2, Ap2m1, Ap2s1, Ap2b1) --- Ehd2
  Wwp1 group (Wwp1, Cbl, Itch, Mdm2, Nedd4, Cblb, Traf6, Smurf2, Rnf41, Smurf1, Cblc, Nedd4l) ubiquitinates Egfr group
  the complex of Ldlrap1 + Dab2 --- Ldlr
  The complex of Grk2 group (Grk2, Grk4, Grk5, Grk1, Grk6, Grk3) + Arrb1/Arrb2 phosphorylates Cxcr2 group (Cxcr2, Cxcr4, Ccr5, Cxcr1)
  Rhoa/4930544G11Rik --- Il2ra/Il2rb/Il2rg
  Src phosphorylates Cav1/Cav2/Cav3
  Ehd3 --- Rbsn
  Rbsn --- Rab4a; Ehd1
  Rab4a --- Rufy1/Rufy2
  Ehd1 --- Rab11fip5/Rab11fip2/Rab11fip1
  Rab11fip5/Rab11fip2/Rab11fip1 --- Rab11b/Rab11a
  Vps45 --- Rbsn
  Chmp5 --- Vps4a/Vps4b
  Vps4a/Vps4b --- Vta1
  Chmp7 --- Chmp4c/Chmp4b
  Chmp4c/Chmp4b --- Pdcd6ip
  Chmp1a/Chmp1b2/Chmp1b --- the complex of Vps4a/Vps4b + Vta1; Chmp2b/Chmp2a
  Hgs --- Stam/Stam2
  Mvb12b/Mvb12a --- Pdcd6ip

Genes:
  Ldlrap1 (100017): low density lipoprotein receptor adapter protein 1 [K12474]
  H2-T27 (100529082): predicted gene 11127 precursor [K06751]
  Dnm3 (103967): dynamin-3 isoform 1 [K01528; EC 3.6.5.5]
  Chmp7 (105513): charged multivesicular body protein 7 [K15053]
  Rab31 (106572): ras-related protein Rab-31 [K07891]
  Arap3 (106952): arf-GAP with Rho-GAP domain, ANK repeat and PH domain-containing protein 3 isoform 1 [K12490]
  Vps37c (107305): vacuolar protein sorting-associated protein 37C isoform 1 [K12185]
  Gbf1 (107338): Golgi-specific brefeldin A-resistance guanine nucleotide exchange factor 1 [K18443]
  Wwp1 (107568): NEDD4-like E3 ubiquitin-protein ligase WWP1 isoform 1 [K05633; EC 2.3.2.26]
  Arrb1 (109689): beta-arrestin-1 isoform A [K04439]
  Grk2 (110355): beta-adrenergic receptor kinase 1 isoform 1 [K00910; EC 2.7.11.15]
  H2-Q6 (110557): histocompatibility 2, Q region locus 6 isoform a precursor [K06751]
  H2-Q9 (110558): H-2 class I histocompatibility antigen, Q9 alpha chain isoform 1 precursor [K06751]
  H2-M10.3 (110696): histocompatibility 2, M region locus 10.3 precursor [K06751]
  Vps4a (116733): vacuolar protein sorting-associated protein 4A [K12196]
  Ap2a1 (11771): AP-2 complex subunit alpha-1 isoform a [K11824]
  Ap2a2 (11772): AP-2 complex subunit alpha-2 isoform 2 [K11824]
  Ap2m1 (11773): AP-2 complex subunit mu isoform 1 [K11826]
  Arf1 (11840): ADP-ribosylation factor 1 [K07937]
  Arf2 (11841): ADP-ribosylation factor 2 [K07937]
  Arf3 (11842): ADP-ribosylation factor 3 [K07938]
  Arf4 (11843): ADP-ribosylation factor 4 [K07939]
  Arf5 (11844): ADP-ribosylation factor 5 [K07940]
  Arf6 (11845): ADP-ribosylation factor 6 [K07941]
  Rhoa (11848): transforming protein RhoA precursor [K04513]
  Arpc1b (11867): actin-related protein 2/3 complex subunit 1B [K05757]
  Capza1 (12340): F-actin-capping protein subunit alpha-1 isoform 2 [K10364]
  Capza2 (12343): F-actin-capping protein subunit alpha-2 [K10364]
  Capza3 (12344): F-actin-capping protein subunit alpha-3 [K10364]
  Capzb (12345): F-actin-capping protein subunit beta isoform a [K10365]
  Cav1 (12389): caveolin-1 isoform 1 [K06278]
  Cav2 (12390): caveolin-2 isoform 1 [K12958]
  Cav3 (12391): caveolin-3 [K12959]
  Cbl (12402): E3 ubiquitin-protein ligase CBL [K04707; EC 2.3.2.27]
  Gm57851 (125179616): gap junction protein, epsilon 1-vesicle (multivesicular body) trafficking 1 readthrough isoform 1 [K12199]
  Cdc42 (12540): cell division control protein 42 homolog isoform 2 [K04393]
  Clta (12757): clathrin light chain A isoform a [K04644]
  Cxcr2 (12765): C-X-C chemokine receptor type 2 [K05050]
  Cxcr4 (12767): C-X-C chemokine receptor type 4 isoform 2 [K04189]
  Ccr5 (12774): C-C chemokine receptor type 5 [K04180]
  Dab2 (13132): disabled homolog 2 isoform b [K12475]
  Asap1 (13196): arf-GAP with SH3 domain, ANK repeat and PH domain-containing protein 1 isoform a [K12488]
  Dnm1 (13429): dynamin-1 isoform 2 [K01528; EC 3.6.5.5]
  Dnm2 (13430): dynamin-2 isoform 1 [K23484; EC 3.6.5.5]
  Egfr (13649): epidermal growth factor receptor isoform 1 precursor [K04361; EC 2.7.10.1]
  Ehd1 (13660): EH domain-containing protein 1 [K12483]
  Epn1 (13854): epsin-1 isoform 1 [K12471]
  Epn2 (13855): epsin-2 isoform 2 [K12471]
  Eps15 (13858): epidermal growth factor receptor substrate 15 isoform A [K12472]
  Eps15l1 (13859): epidermal growth factor receptor substrate 15-like 1 isoform a [K12472]
  Acap3 (140500): arf-GAP with coiled-coil, ANK repeat and PH domain-containing protein 3 [K12489]
  Fgfr2 (14183): fibroblast growth factor receptor 2 isoform 3 precursor [K05093; EC 2.7.10.1]
  Fgfr3 (14184): fibroblast growth factor receptor 3 isoform 1 precursor [K05094; EC 2.7.10.1]
  Fgfr4 (14186): fibroblast growth factor receptor 4 precursor [K05095; EC 2.7.10.1]
  Folr1 (14275): folate receptor alpha precursor [K13649]
  Folr2 (14276): folate receptor beta precursor [K13649]
  Grk4 (14772): G protein-coupled receptor kinase 4 isoform 1 [K08291; EC 2.7.11.16]
  Grk5 (14773): G protein-coupled receptor kinase 5 [K08291; EC 2.7.11.16]
  H2-T13 (14963): histocompatibility 2, blastocyst [K06751]
  H2-D1 (14964): H-2 class I histocompatibility antigen, D-B alpha chain precursor [K06751]
  H2-K1 (14972): H-2 class I histocompatibility antigen, K-W28 alpha chain isoform 1 precursor [K06751]
  H2-M10.1 (14985): histocompatibility 2, M region locus 10.1 isoform 2 precursor [K06751]
  H2-M2 (14990): histocompatibility 2, M region locus 2 precursor [K06751]
  H2-M3 (14991): histocompatibility 2, M region locus 3 precursor [K06751]
  H2-M9 (14997): histocompatibility 2, M region locus 9 isoform 1 precursor [K06751]
  H2-Q1 (15006): histocompatibility 2, Q region locus 1 isoform 2 precursor [K06751]
  H2-Q10 (15007): H-2 class I histocompatibility antigen, Q10 alpha chain precursor [K06751]
  H2-Q2 (15013): histocompatibility 2, Q region locus 2 isoform 2 precursor [K06751]
  H2-Q4 (15015): histocompatibility 2, Q region locus 4 precursor [K06751]
  H2-Q7 (15018): H-2 class I histocompatibility antigen, Q7 alpha chain isoform 1 precursor [K06751]
  H2-T10 (15024): histocompatibility 2, T region locus 10 [K06751]
  H2-T22 (15039): histocompatibility 2, T region locus 22 isoform 2 precursor [K06751]
  H2-T23 (15040): H-2 class I histocompatibility antigen, D-37 alpha chain precursor [K06751]
  H2-T24 (15042): histocompatibility 2, T region locus 24 precursor [K06751]
  H2-T3 (15043): H-2 class I histocompatibility antigen, TLA(B) alpha chain precursor [K06751]
  Hgs (15239): hepatocyte growth factor-regulated tyrosine kinase substrate isoform 2 [K12182]
  Hras (15461): GTPase HRas isoform 1 [K02833]
  Hspa8 (15481): heat shock cognate 71 kDa protein isoform 1 [K03283]
  Hspa1l (15482): heat shock 70 kDa protein 1-like [K03283]
  Hspa1b (15511): heat shock 70 kDa protein 1B [K03283]
  Igf1r (16001): insulin-like growth factor 1 receptor precursor [K05087; EC 2.7.10.1]
  Igf2r (16004): cation-independent mannose-6-phosphate receptor precursor [K06564]
  Il2ra (16184): interleukin-2 receptor subunit alpha precursor [K05068]
  Il2rb (16185): interleukin-2 receptor subunit beta precursor [K05069]
  Il2rg (16186): cytokine receptor common subunit gamma isoform a precursor [K05070]
  Itch (16396): E3 ubiquitin-protein ligase Itchy [K05632; EC 2.3.2.26]
  Kif5a (16572): kinesin heavy chain isoform 5A [K10396; EC 5.6.1.3]
  Kif5b (16573): kinesin-1 heavy chain [K10396; EC 5.6.1.3]
  Kif5c (16574): kinesin heavy chain isoform 5C [K10396; EC 5.6.1.3]
  Ldlr (16835): low-density lipoprotein receptor isoform 1 precursor [K12473]
  Smad2 (17126): mothers against decapentaplegic homolog 2 isoform 1 [K04500]
  Smad3 (17127): mothers against decapentaplegic homolog 3 [K04500, K23605]
  Mdm2 (17246): E3 ubiquitin-protein ligase Mdm2 isoform 1 [K06643; EC 2.3.2.27]
  Rab8a (17274): ras-related protein Rab-8A [K07901]
  Nedd4 (17999): E3 ubiquitin-protein ligase NEDD4 isoform 1 [K10591; EC 2.3.2.26]
  Pdcd6ip (18571): programmed cell death 6-interacting protein isoform 3 [K12200]
  Pdgfra (18595): platelet-derived growth factor receptor alpha isoform 1 precursor [K04363; EC 2.7.10.1]
  Pip5k1c (18717): phosphatidylinositol 4-phosphate 5-kinase type-1 gamma isoform 1 [K00889; EC 2.7.1.68]
  Pip5k1b (18719): phosphatidylinositol 4-phosphate 5-kinase type-1 beta [K00889; EC 2.7.1.68]
  Pip5k1a (18720): phosphatidylinositol 4-phosphate 5-kinase type-1 alpha isoform 2 [K00889; EC 2.7.1.68]
  Prkci (18759): protein kinase C iota type [K06069; EC 2.7.11.13]
  Prkcz (18762): protein kinase C zeta type isoform a [K18952; EC 2.7.11.13]
  Pld1 (18805): phospholipase D1 isoform 1 [K01115; EC 3.1.4.4]
  Pld2 (18806): phospholipase D2 isoform 2 [K01115; EC 3.1.4.4]
  Pml (18854): protein PML isoform 2 [K10054; EC 2.3.2.-]
  Cyth1 (19157): cytohesin-1 isoform 1 [K18441]
  Cyth2 (19158): cytohesin-2 isoform 1 [K18441]
  Cyth3 (19159): cytohesin-3 isoform 1 [K18441]
  Rab10 (19325): ras-related protein Rab-10 [K07903]
  Rab11b (19326): ras-related protein Rab-11B [K07905]
  Rab22a (19334): ras-related protein Rab-22A [K07891]
  Rab4a (19341): ras-related protein Rab-4A [K07879]
  Rab5b (19344): ras-related protein Rab-5B [K07888]
  Rab5c (19345): ras-related protein Rab-5C isoform 1 [K07889]
  Rab7 (19349): ras-related protein Rab-7a [K07897; EC 3.6.5.2]
  Hspa1a (193740): heat shock 70 kDa protein 1A [K03283]
  Vps37d (194309): vacuolar protein sorting-associated protein 37D isoform 1 [K12185]
  Sh3gl2 (20404): endophilin-A1 isoform 1 [K11247]
  Sh3gl1 (20405): endophilin-A2 isoform 1 [K11247]
  Sh3gl3 (20408): endophilin-A3 isoform 2 [K11247]
  Vps4b (20479): vacuolar protein sorting-associated protein 4B [K12196]
  Src (20779): proto-oncogene tyrosine-protein kinase Src isoform 2 [K05704; EC 2.7.10.2]
  Chmp6 (208092): charged multivesicular body protein 6 [K12195]
  Stam (20844): signal transducing adapter molecule 1 isoform 1 [K04705]
  Cblb (208650): E3 ubiquitin-protein ligase CBL-B [K22517; EC 2.3.2.27]
  Arfgef1 (211673): brefeldin A-inhibited guanine nucleotide-exchange protein 1 [K18442]
  Asap2 (211914): arf-GAP with SH3 domain, ANK repeat and PH domain-containing protein 2 isoform a [K12488]
  Arap2 (212285): arf-GAP with Rho-GAP domain, ANK repeat and PH domain-containing protein 2 [K18440]
  Agap3 (213990): arf-GAP with GTPase, ANK repeat and PH domain-containing protein 3 isoform b [K12491]
  Wipf1 (215280): WAS/WASL-interacting protein family member 1 [K19475]
  Rab11fip3 (215445): rab11 family-interacting protein 3 isoform b [K12485]
  Psd4 (215632): PH and SEC7 domain-containing protein 4 [K12494]
  Eea1 (216238): early endosome antigen 1 [K12478]
  Agap2 (216439): arf-GAP with GTPase, ANK repeat and PH domain-containing protein 2 isoform 1 [K17848]
  Rufy1 (216724): RUN and FYVE domain-containing protein 1 [K12482]
  Acap1 (216859): arf-GAP with coiled-coil, ANK repeat and PH domain-containing protein 1 [K12489]
  Arrb2 (216869): beta-arrestin-2 isoform b [K04439]
  Git1 (216963): ARF GTPase-activating protein GIT1 isoform 1 [K05737]
  Amph (218038): amphiphysin isoform 1 [K12562]
  Tgfbr1 (21812): TGF-beta receptor type-1 isoform 1 precursor [K04674; EC 2.7.11.30]
  Tgfbr2 (21813): TGF-beta receptor type-2 isoform 2 precursor [K04388; EC 2.7.11.30]
  Zfyve16 (218441): zinc finger FYVE domain-containing protein 16 [K04679]
  Traf6 (22034): TNF receptor-associated factor 6 [K03175; EC 2.3.2.27]
  Tfrc (22042): transferrin receptor protein 1 [K06503]
  Tsg101 (22088): tumor susceptibility gene 101 protein isoform 1 [K12183]
  Washc5 (223593): WASH complex subunit 5 [K18464]
  Vps45 (22365): vacuolar protein sorting-associated protein 45 [K12479]
  H2-M10.4 (224753): histocompatibility 2, M region locus 10.4 precursor [K06751]
  H2-M11 (224754): histocompatibility 2, M region locus 11 precursor [K06751]
  H2-M1 (224756): histocompatibility 2, M region locus 1 precursor [K06751]
  H2-M10.5 (224761): histocompatibility 2, M region locus 10.5 precursor [K06751]
  Snx32 (225861): sorting nexin-32 isoform1 [K17920]
  Cxcr1 (227288): C-X-C chemokine receptor type 1 [K04175]
  Sh3glb2 (227700): endophilin-B2 isoform 1 [K21269]
  Pip5kl1 (227733): phosphatidylinositol 4-phosphate 5-kinase-like protein 1 isoform 2 [K13712; EC 2.7.1.68]
  Arfgap1 (228998): ADP-ribosylation factor GTPase-activating protein 1 isoform a [K12492]
  Spart (229285): spartin isoform a [K19366]
  Zfyve9 (230597): zinc finger FYVE domain-containing protein 9 isoform 1 [K04679]
  Asap3 (230837): arf-GAP with SH3 domain, ANK repeat and PH domain-containing protein 3 isoform 1 [K12488]
  Iqsec1 (232227): IQ motif and SEC7 domain-containing protein 1 isoform a [K12495]
  Ap2s1 (232910): AP-2 complex subunit sigma [K11827]
  Psd3 (234353): PH and SEC7 domain-containing protein 3 isoform 1 [K12494]
  Chmp1a (234852): charged multivesicular body protein 1a [K12197]
  H2-M5 (240095): histocompatibility 2, M region locus 5 precursor [K06751]
  Grk1 (24013): rhodopsin kinase GRK1 [K00909; EC 2.7.11.14]
  Actr3b (242894): actin-related protein 3B isoform 1 [K18584]
  Iqsec3 (243621): IQ motif and SEC7 domain-containing protein 3 isoform 1 [K12495]
  Iqsec2 (245666): IQ motif and SEC7 domain-containing protein 2 isoform 2 [K12495]
  Ehd2 (259300): EH domain-containing protein 2 isoform 1 [K12469]
  Grk6 (26385): G protein-coupled receptor kinase 6 isoform c [K08291; EC 2.7.11.16]
  Git2 (26431): ARF GTPase-activating protein GIT2 isoform 1 [K12487]
  Rab11fip4 (268451): rab11 family-interacting protein 4 [K12485]
  Rab5a (271457): ras-related protein Rab-5A [K07887]
  Snf8 (27681): vacuolar-sorting protein SNF8 isoform 1 [K12188]
  Spg21 (27965): maspardin isoform 1 [K19367]
  Washc2 (28006): WASH complex subunit 2 [K18462]
  Vps25 (28084): vacuolar protein-sorting-associated protein 25 isoform 2 [K12189]
  Vps26a (30930): vacuolar protein sorting-associated protein 26A isoform a [K18466]
  Bin1 (30948): myc box-dependent-interacting protein 1 isoform 1 [K12562]
  Washc4 (319277): WASH complex subunit 4 [K18465]
  Zfyve27 (319740): protrudin isoform 1 [K19368]
  Grk3 (320129): beta-adrenergic receptor kinase 2 isoform 1 [K00910; EC 2.7.11.15]
  Vps37b (330192): vacuolar protein sorting-associated protein 37B [K12185]
  Wipf3 (330319): WAS/WASL-interacting protein family member 3 isoform a [K19475]
  H2-M10.2 (333715): histocompatibility 2, M region locus 10.2 precursor [K06751]
  Agap1 (347722): arf-GAP with GTPase, ANK repeat and PH domain-containing protein 1 isoform 1 [K12491]
  H2-M10.6 (399549): histocompatibility 2, M region locus 10.6 precursor [K06751]
  Gm5637 (434782): actin-related protein 2/3 complex subunit 1B-like [K05757]
  Rab11fip5 (52055): rab11 family-interacting protein 5 isoform 2 [K12484]
  Vps37a (52348): vacuolar protein sorting-associated protein 37A [K12185]
  Rab11a (53869): ras-related protein Rab-11A [K07904]
  Rabep1 (54189): rab GTPase-binding effector protein 1 isoform 1 [K12480]
  Snx3 (54198): sorting nexin-3 [K17918]
  Sh3glb1 (54673): endophilin-B1 isoform 2 [K11248]
  Snx12 (55988): sorting nexin-12 isoform 1 [K17918]
  Stam2 (56324): signal transducing adapter molecule 2 isoform a [K04705]
  Arpc3 (56378): actin-related protein 2/3 complex subunit 3 [K05756]
  Vps29 (56433): vacuolar protein sorting-associated protein 29 isoform 2 [K18467]
  Snx1 (56440): sorting nexin-1 [K17917]
  Arpc1a (56443): actin-related protein 2/3 complex subunit 1A [K05757]
  Pard6a (56513): partitioning defective 6 homolog alpha isoform 1 [K06093]
  Ehd3 (57440): EH domain-containing protein 3 [K12476]
  Sh3kbp1 (58194): SH3 domain-containing kinase-binding protein 1 isoform 5 [K12470]
  Pard6b (58220): partitioning defective 6 homolog beta [K06093]
  H2-T25 (630294): uncharacterized protein LOC630294 precursor [K06751]
  Vps35 (65114): vacuolar protein sorting-associated protein 35 [K18468]
  Vta1 (66201): vacuolar protein sorting-associated protein VTA1 homolog [K12199]
  Arfgap3 (66251): ADP-ribosylation factor GTPase-activating protein 3 isoform 2 [K12493]
  Smurf2 (66313): E3 ubiquitin-protein ligase SMURF2 isoform 1 [K04678; EC 2.3.2.26]
  Chmp4c (66371): charged multivesicular body protein 4c [K24782]
  Chmp3 (66700): charged multivesicular body protein 3 isoform 1 [K12193]
  Actr2 (66713): actin-related protein 2 isoform 2 [K17260]
  H2-T5 (667977): uncharacterized protein LOC667977 precursor [K06751]
  Vps28 (66914): vacuolar protein sorting-associated protein 28 homolog isoform 1 [K12184]
  Chmp1b2 (67028): charged multivesicular body protein 1B2 [K12197]
  Chmp1b (67064): charged multivesicular body protein 1B1 [K12197]
  Washc3 (67282): WASH complex subunit 3 isoform 1 [K18463]
  Cltc (67300): clathrin heavy chain 1 isoform 2 [K04646]
  Rnf41 (67588): E3 ubiquitin-protein ligase NRDP1 [K11981; EC 2.3.2.27]
  4930544G11Rik (67653): ras homolog gene family, member A-like [K04513]
  Arpc5 (67771): actin-related protein 2/3 complex subunit 5 [K05754]
  Snx2 (67804): sorting nexin-2 isoform 1 [K17917]
  Arpc4 (68089): actin-related protein 2/3 complex subunit 4 isoform 1 [K05755]
  H2-Q8 (68395): H-2 class I histocompatibility antigen, Q8 alpha chain isoform a precursor [K06751]
  Wipf2 (68524): WAS/WASL-interacting protein family member 2 [K19475]
  Washc1 (68767): WASH complex subunit 1 [K18461]
  Chmp2b (68942): charged multivesicular body protein 2b [K12192]
  Chmp2a (68953): charged multivesicular body protein 2a isoform a [K12191]
  Vps26b (69091): vacuolar protein sorting-associated protein 26B [K18466]
  Snx4 (69150): sorting nexin-4 [K17919]
  Snx5 (69178): sorting nexin-5 [K17920]
  Arap1 (69710): arf-GAP with Rho-GAP domain, ANK repeat and PH domain-containing protein 1 isoform 5 [K18439]
  H2-T7 (69717): gene 10499 isoform 1 precursor [K06751]
  Smap2 (69780): stromal membrane-associated protein 2 [K12486]
  Vps36 (70160): vacuolar protein-sorting-associated protein 36 isoform 1 [K12190]
  Rufy2 (70432): RUN and FYVE domain-containing protein 2 [K12482]
  Stambp (70527): STAM-binding protein [K11866; EC 3.4.19.12]
  Ap2b1 (71770): AP-2 complex subunit beta isoform b [K11825]
  Epn3 (71889): epsin-3 isoform 1 [K12471]
  Ist1 (71955): IST1 homolog isoform 1 [K19476]
  Snx6 (72183): sorting nexin-6 isoform 1 [K17920]
  Cyth4 (72318): cytohesin-4 [K18441]
  Mvb12b (72543): multivesicular body subunit 12B [K12186]
  Dnajc6 (72685): putative tyrosine-protein phosphatase auxilin isoform b [K09526]
  Wasl (73178): actin nucleation-promoting factor WASL isoform 1 [K23612]
  Mvb12a (73711): multivesicular body subunit 12A [K12186]
  Psd (73728): PH and SEC7 domain-containing protein 1 isoform 1 [K12494]
  Psd2 (74002): PH and SEC7 domain-containing protein 2 [K12494]
  Actr3 (74117): actin-related protein 3 [K18584]
  Arpc5l (74192): actin-related protein 2/3 complex subunit 5-like protein isoform a [K05754]
  Cltb (74325): clathrin light chain B isoform a [K04645]
  Rab11fip2 (74998): rab11 family-interacting protein 2 isoform 1 [K12484]
  Chmp4b (75608): charged multivesicular body protein 4b [K12194]
  Rab11fip1 (75767): rab11 family-interacting protein 1 isoform 2 [K12484]
  Smurf1 (75788): E3 ubiquitin-protein ligase SMURF1 isoform 1 [K04678; EC 2.3.2.26]
  Arpc2 (76709): actin-related protein 2/3 complex subunit 2 [K05758]
  Chmp5 (76959): charged multivesicular body protein 5 [K12198]
  Arfgap2 (77038): ADP-ribosylation factor GTPase-activating protein 2 isoform 2 [K12493]
  Rab35 (77407): ras-related protein Rab-35 [K07876]
  Rbsn (78287): rabenosyn-5 [K12481]
  Acap2 (78618): arf-GAP with coiled-coil, ANK repeat and PH domain-containing protein 2 [K12489]
  Cblc (80794): E3 ubiquitin-protein ligase CBL-C isoform 1 [K22518; EC 2.3.2.27]
  Nedd4l (83814): E3 ubiquitin-protein ligase NEDD4-like isoform 1 [K13305; EC 2.3.2.26]
  Usp8 (84092): ubiquitin carboxyl-terminal hydrolase 8 isoform 2 [K11839; EC 3.4.19.12]
  Pard6g (93737): partitioning defective 6 homolog gamma [K06093]
  Pard3 (93742): partitioning defective 3 homolog isoform 2 [K04237]
  Smap1 (98366): stromal membrane-associated protein 1 isoform 1 [K12486]
  Ehd4 (98878): EH domain-containing protein 4 isoform 1 [K12477]
  Arfgef2 (99371): brefeldin A-inhibited guanine nucleotide-exchange protein 2 [K18442]

Compounds on the reference map, across all species:
GDP; GTP; 1-Phosphatidyl-1D-myo-inositol 3-phosphate; 1-Phosphatidyl-D-myo-inositol 4,5-bisphosphate; Phosphatidylinositol-3,4,5-trisphosphate; 1-Phosphatidyl-1D-myo-inositol 3,5-bisphosphate

Name of this pathway: Endocytosis - Mus musculus (house mouse)
KEGG pathway mmu04144
Class: Cellular Processes > Transport and catabolism

Endocytosis is a mechanism for cells to remove ligands, nutrients, and plasma membrane (PM) proteins, and lipids from the cell surface, bringing them into the cell interior. Transmembrane proteins entering through clathrin-dependent endocytosis (CDE) have sequences in their cytoplasmic domains that bind to the APs (adaptor-related protein complexes) and enable their rapid removal from the PM. In addition to APs and clathrin, there are numerous accessory proteins including dynamin. Depending on the various proteins that enter the endosome membrane, these cargoes are sorted to distinct destinations. Some cargoes, such as nutrient receptors, are recycled back to the PM. Ubiquitylated membrane proteins, such as activated growth-factor receptors, are sorted into intraluminal vesicles and eventually end up in the lysosome lumen via multivesicular endosomes (MVEs). There are distinct mechanisms of clathrin-independent endocytosis (CIE) depending upon the cargo and the cell type.

Related pathways:
  Cytokine-cytokine receptor interaction; Phosphatidylinositol signaling system; SNARE interactions in vesicular transport; Lysosome; TGF-beta signaling pathway

References:
  Acconcia F et al. Ubiquitin in trafficking: the network at work. Exp Cell Res 315:1610-8 (2009) doi:10.1016/j.yexcr.2008.10.014
  Donaldson JG et al. Clathrin-independent endocytosis: a unique platform for cell signaling and PM remodeling. Cell Signal 21:1-6 (2009) doi:10.1016/j.cellsig.2008.06.020
  Sorkin A. Cargo recognition during clathrin-mediated endocytosis: a team effort. Curr Opin Cell Biol 16:392-9 (2004) doi:10.1016/j.ceb.2004.06.001
  Raiborg C and Stenmark H. The ESCRT machinery in endosomal sorting of ubiquitylated membrane proteins. Nature 458:445-52 (2009) doi:10.1038/nature07961
  Scita G and Di Fiore PP. The endocytic matrix. Nature 463:464-73 (2010) doi:10.1038/nature08910
  Le Roy C and Wrana JL. Clathrin- and non-clathrin-mediated endocytic regulation of cell signalling. Nat Rev Mol Cell Biol 6:112-26 (2005) doi:10.1038/nrm1571
  Jovic M et al. The early endosome: a busy sorting station for proteins at the crossroads. Histol Histopathol 25:99-112 (2010) doi:10.14670/HH-25.99
  Pietiainen VM et al. Viral entry, lipid rafts and caveosomes. Ann Med 37:394-403 (2005) doi:10.1080/07853890510011976
  Grant BD and Donaldson JG. Pathways and mechanisms of endocytic recycling. Nat Rev Mol Cell Biol 10:597-608 (2009) doi:10.1038/nrm2755
  Cullen PJ and Korswagen HC. Sorting nexins provide diversity for retromer-dependent trafficking events. Nat Cell Biol 14:29-37 (2012) doi:10.1038/ncb2374
